Pentose phosphate pathway in Opitutaceae bacterium TAV5

Genome GCA_000242935.3 (Verrucomicrobiota); 7 of 8 orthologous groups present.

- Zwf, Glucose-6-phosphate dehydrogenase (COG0364; EC 1.1.1.49): OPIT5_08465 (AHF90229.1, 515 aa)
  D-glucose 6-phosphate + NADP(+) = 6-phospho-D-glucono-1,5-lactone + NADPH + H(+)
- Pgl, 6-phosphogluconolactonase (COG0363; EC 3.1.1.31): OPIT5_07050 (AHF90012.1, 659 aa), OPIT5_08455 (AHF90227.1, 247 aa), OPIT5_23690 (AHF92753.1, 261 aa), OPIT5_24025 (AHF92802.1, 312 aa)
  6-phospho-D-glucono-1,5-lactone + H2O = 6-phospho-D-gluconate + H(+)
- Gnd, 6-phosphogluconate dehydrogenase (COG0362; EC 1.1.1.44): OPIT5_05025 (AHF89687.1, 501 aa)
  6-phospho-D-gluconate + NADP(+) = D-ribulose 5-phosphate + CO2 + NADPH
- Rpe, Ribulose-5-phosphate 3-epimerase (COG0036; EC 5.1.3.1): OPIT5_28180 (AHF93503.1, 226 aa)
  D-ribulose 5-phosphate = D-xylulose 5-phosphate
- RpiB, Ribose 5-phosphate isomerase B (COG0698; EC 5.3.1.6): OPIT5_00535 (AHF88983.1, 146 aa), OPIT5_10040 (AHF90493.1, 148 aa)
  aldehydo-D-ribose 5-phosphate = D-ribulose 5-phosphate
- TktA, Transketolase (COG0021; EC 2.2.1.1): OPIT5_17960 (AHF91820.1, 662 aa)
  D-sedoheptulose 7-phosphate + D-glyceraldehyde 3-phosphate = aldehydo-D-ribose 5-phosphate + D-xylulose 5-phosphate
- TalB, Transaldolase (COG0176; EC 2.2.1.2): OPIT5_18315 (AHF91885.1, 314 aa), OPIT5_19220 (AHF92041.1, 215 aa)
  D-sedoheptulose 7-phosphate + D-glyceraldehyde 3-phosphate = D-erythrose 4-phosphate + beta-D-fructose 6-phosphate
Not found in this genome: RpiA (COG0120)
